# A6HMD5
Organism: Rattus norvegicus (translated from human by orthology)
Evidence: text mining, prediction, high-throughput screens or automatic expansion of pathway diagrams; not curated as such by hand
Identifier: A6HMD5

Text-mined or predicted regulation:
A6HMD5 induces transcription of A6HMD5 [ExTRI; PMID 16757478, 19232136]
Hoxc8 induces transcription of A6HMD5 [ExTRI; PMID 19071237]
Yy1 represses transcription of A6HMD5 [GEREDB; PMID 16757478]
Transcription factors without a cited paper, each regulates transcription of A6HMD5: A0A0G2JSI8 [RegNetwork, TRED, DoRothEA confidence D]; Egr1, Prdm14 [PAZAR, DoRothEA confidence D]; Suz12 [ENCODE-proximal]